Myo-inositol degradation into D-glucuronate in Semnornis frantzii

Class: Polyol metabolism. Proteins placed by automatic annotation (unreviewed entries).

Sub-pathway: D-glucuronate from myo-inositol
Step 1 of 1: inositol oxygenase (EC 1.13.99.1). Genes: Miox (SEMFRA_R03951, A0A7L2IY23)
  myo-inositol + O2 = D-glucuronate + H2O + H(+) [RHEA:23696]
